Spermidine biosynthesis in Palleronia sediminis

Class: Amine and polyamine biosynthesis. Proteins placed by automatic annotation (unreviewed entries).

Sub-pathway: spermidine from putrescine
Step 1 of 1: spermidine synthase (EC 2.5.1.16). Genes: speE (E2L08_09475, A0A4R6A994)
  S-adenosyl 3-(methylsulfanyl)propylamine + putrescine = S-methyl-5'-thioadenosine + spermidine + H(+) [RHEA:12721]
